L-arginine degradation via AST pathway in Halomonas alimentaria

Class: Amino-acid degradation. Proteins placed by automatic annotation (unreviewed entries).

Sub-pathway: L-glutamate and succinate from L-arginine
Step 2 of 5: N-succinylarginine dihydrolase (EC 3.5.3.23). Genes: astB (GRB96_03725, A0A7X5AN08)
  N(2)-succinyl-L-arginine + 2 H2O + 2 H(+) = N(2)-succinyl-L-ornithine + 2 NH4(+) + CO2 [RHEA:19533]
Step 4 of 5: succinylglutamate-semialdehyde dehydrogenase (EC 1.2.1.71). Genes: astD (GRB96_03720, A0A7X5ANP6)
  N-succinyl-L-glutamate 5-semialdehyde + NAD(+) + H2O = N-succinyl-L-glutamate + NADH + 2 H(+) [RHEA:10812]
Step 5 of 5: succinylglutamate desuccinylase (EC 3.5.1.96). Genes: astE (GRB96_04115, A0A7X4W3A4)
  N-succinyl-L-glutamate + H2O = L-glutamate + succinate [RHEA:15169]
